Two-component system - Neisseria canis
KEGG pathway nci02020
Organism: Neisseria canis (Prokaryotes > Bacteria > Betaproteobacteria > Neisseria)
Projected from a reference pathway through KEGG orthologs, so not all of it need apply to this organism.
Class: Environmental Information Processing > Signal transduction

Two-component signal transduction systems enable bacteria to sense, respond, and adapt to changes in their environment or in their intracellular state. Each two-component system consists of a sensor protein-histidine kinase (HK) and a response regulator (RR). In the prototypical two-component pathway, the sensor HK phosphorylates its own conserved His residue in response to a signal(s) in the environment. Subsequently, the phosphoryl group of HK is transferred onto a specific Asp residue on the RR. The activated RR can then effect changes in cellular physiology, often by regulating gene expression. Two-component pathways thus often enable cells to sense and respond to stimuli by inducing changes in transcription.

Interactions and regulation (reference wiring, genes placed by orthology)
- Key: -> activation, -| inhibition, => induced expression, =| repressed expression, --- binding, -+- dissociation, ..> indirect effect, -/- lost interaction, ... state change.
- Nitrate/Nitrite is linked to narX (relation type not given)
- narX -> vraR (phosphorylation)
- vraR => narG; narY; narJ; narI
- NCTC10296_01853 [glnD] -> glnB
- Nitrogen is linked to walK (relation type not given)
- walK -> ntrX (phosphorylation)
- kinA -> the complex of zraR_1 + NCTC10296_00274 [rpoN] (phosphorylation)
- the complex of zraR_1 + NCTC10296_00274 [rpoN] => pilE/NCTC10296_00778 [pilA]
- frzE -> cheY (phosphorylation)
- ypdA -> mrkE (phosphorylation)

Genes
- mucD (NCTC10296_01231): serine protease [K04771; EC 3.4.21.107]
- dnaA (NCTC10296_00002): chromosomal replication initiation protein [K02313]
- ypdA (NCTC10296_02235): Inner membrane protein ypdA [K08082; EC 2.7.13.3]
- mrkE (NCTC10296_00410): putative two-component response-regulatory protein YehT [K08083]
- narX (NCTC10296_02118): putative two-component system sensor protein [K07673; EC 2.7.13.3]
- vraR (NCTC10296_02119): NarL/NarP [K07684]
- narG (NCTC10296_01410): Respiratory nitrate reductase 1 alpha chain [K00370; EC 1.7.5.1, 1.7.99.-]
- narY (NCTC10296_02303): Respiratory nitrate reductase 2 beta chain [K00371; EC 1.7.5.1, 1.7.99.-]
- narI (NCTC10296_02301): Respiratory nitrate reductase 1 gamma chain [K00374; EC 1.7.5.1, 1.7.99.-]
- narJ (NCTC10296_02302): Redox enzyme maturation protein NarJ [K00373]
- NCTC10296_00907: Uncharacterized secreted protein [K27078]
- NCTC10296_00910: Uncharacterized secreted protein [K27078]
- NCTC10296_00908: putative chaperone protein EcpD [K07346]
- htrE_1 (NCTC10296_00909): Heat shock protein E [K07347]
- htrE_2 (NCTC10296_01392): Heat shock protein E [K07347]
- NCTC10296_01853: uridylyltransferase [K00990; EC 2.7.7.59]
- glnB (NCTC10296_01522): putative nitrogen regulatory protein P-II [K04751]
- glnA (NCTC10296_00356): protein GlnA [K01915; EC 6.3.1.2]
- walK (NCTC10296_00186): two-component system sensor kinase [K13598; EC 2.7.13.3]
- ntrX (NCTC10296_00187): nitrogen assimilation regulatory protein NtrX [K13599]
- atoE (NCTC10296_00762): Short-chain fatty acids transporter [K02106]
- kinA (NCTC10296_00233): two-component system sensor protein [K02668; EC 2.7.13.3]
- zraR_1 (NCTC10296_00232): transcriptional regulator [K02667]
- NCTC10296_00274: rna polymerase sigma-54 factor rpon [K03092]
- NCTC10296_00778: fimbrial protein (pilin) [K02650]
- pilE (NCTC10296_00779): Fimbrial protein P9-2 Pilin [K02650]
- frzE (NCTC10296_01929): Gliding motility regulatory protein [K03407; EC 2.7.13.3]
- cheY (NCTC10296_01930): NarL/NarP [K03413]
- petA (NCTC10296_01109): PetA [K00411; EC 7.1.1.8]
- petB (NCTC10296_01110): cytochrome B [K00412]
- petC (NCTC10296_01111): protein PetC [K00413]
- NCTC10296_00268: cbb3-type cytochrome c oxidase subunit I [K00404; EC 7.1.1.9]
- NCTC10296_00267: cbb3-type cytochrome c oxidase subunit II [K00405]
- NCTC10296_00266: Cb-type cytochrome c oxidase subunit IV [K00407]
- ccoP2 (NCTC10296_00265): cytochrome C oxidase, subunit III [K00406]
- appC (NCTC10296_01016): Cytochrome bd-II oxidase subunit 1 [K00425; EC 7.1.1.7]
- appB (NCTC10296_01017): Cytochrome bd-II oxidase subunit 2 [K00426; EC 7.1.1.7]
- natC (NCTC10296_00115): periplasmic type I secretion system protein [K12340]
- NCTC10296_01954: type I secretion outer membrane protein, TolC family [K12340]
- ctrA_1 (NCTC10296_00783): capsule polysaccharide export outer membrane protein [K01991]
- ctrA_2 (NCTC10296_01413): capsule polysaccharide export outer membrane protein [K01991]
- yfkJ (NCTC10296_00975): Low molecular weight protein tyrosine-phosphatase [K25307; EC 3.1.3.48]
- etp (NCTC10296_01412): Low molecular weight protein tyrosine-phosphatase [K25307; EC 3.1.3.48]
- NCTC10296_01411: Putative tyrosine-protein kinase in cps region [K16692; EC 2.7.10.3]
- sacA (NCTC10296_00792): UDP-N-acetylglucosamine 2-epimerase [K01791; EC 5.1.3.14]
- ywqF (NCTC10296_00791): UDP-glucose 6-dehydrogenase ywqF [K02472; EC 1.1.1.336]

Compounds on the reference map, across all species
Oxygen; Orthophosphate; L-Glutamate; D-Glucose; Manganese; Oxaloacetate; Zinc cation; Succinate; L-Aspartate; L-Glutamine; Copper; Nitrite; D-Glucose 6-phosphate; Fumarate; (S)-Malate; Citrate; Acetoacetate; CO; Potassium cation; Nitrate; Hydrogen; Nickel; Magnesium cation; Ubiquinone; Nitric oxide; L-Noradrenaline; Nitrogen; L-Adrenaline; Menaquinone; L-Fucose; Trimethylamine N-oxide; Bacitracin; Tetrathionate; (3R)-3-Hydroxydodecanoyl-[acyl-carrier protein]; 2-Demethylmenaquinone; Fe-enterobactin; Vancomycin; Lead; Polymyxin B; N-(3-(S)-Hydroxybutyryl)homoserine lactone; 3-Hydroxy-palmitic acid methyl ester; Ramoplanin A2; Colistin sulfate; Fe3+; AI-2; 3',5'-Cyclic diGMP; CAI-1; 12-Methyltetradecanoic acid; cis-11-Methyl-2-dodecenoic acid; AIP-1; CSP; AIP-2; AIP-3; AIP-4; AgrD1 peptide

Related pathways
- Oxidative phosphorylation; Peptidoglycan biosynthesis; Nitrogen metabolism; Bacterial chemotaxis; Flagellar assembly; Bacterial secretion system
